[NiFe] hydrogenase maturation in Bradyrhizobium frederickii

Class: Protein modification. Proteins placed by automatic annotation (unreviewed entries).

Member. Genes: hypF (E4K66_05210, A0A4Y9LE66)
  C-terminal L-cysteinyl-[HypE protein] + carbamoyl phosphate + ATP + H2O = C-terminal S-carboxamide-L-cysteinyl-[HypE protein] + AMP + phosphate + diphosphate + H(+) [RHEA:55636]
